Organism: Gomphillus americanus. Proteins placed by automatic annotation (unreviewed entries).

Sub-pathway: L-alpha-aminoadipate from 2-oxoglutarate
Step 1 of 5: homocitrate synthase (EC 2.3.3.14). Genes: LYS1 (GOMPHAMPRED_000552, A0A8H3EEN3)
  acetyl-CoA + 2-oxoglutarate + H2O = (2R)-homocitrate + CoA + H(+) [RHEA:12929]
Step 3 of 5: homoaconitate hydratase (EC 4.2.1.36). Genes: LYS4 (GOMPHAMPRED_005950, A0A8H3G1S1)
  (2R,3S)-homoisocitrate = cis-homoaconitate + H2O [RHEA:15485]

Sub-pathway: L-lysine from L-alpha-aminoadipate (fungal route)
Step 1 of 3: L-aminoadipate-semialdehyde dehydrogenase (EC 1.2.1.31); L-2-aminoadipate reductase (EC 1.2.1.95). Genes: GOMPHAMPRED_006332 (A0A8H3HZE5)
  (S)-2-amino-6-oxohexanoate + NAD(+) + H2O = L-2-aminoadipate + NADH + 2 H(+) [RHEA:12308]
  (S)-2-amino-6-oxohexanoate + AMP + diphosphate + NADP(+) = L-2-aminoadipate + NADPH + ATP + H(+) [RHEA:46936]
  (S)-2-amino-6-oxohexanoate + NADP(+) + H2O = L-2-aminoadipate + NADPH + 2 H(+) [RHEA:12304]
Step 3 of 3: saccharopine dehydrogenase (NAD(+), L-lysine-forming) (EC 1.5.1.7). Genes: GOMPHAMPRED_005589 (A0A8H3FSP3), GOMPHAMPRED_004057 (A0A8H3ISP2)
  L-saccharopine + NAD(+) + H2O = L-lysine + 2-oxoglutarate + NADH + H(+) [RHEA:12440]

Pathway: L-lysine biosynthesis via AAA pathway (amino-acid biosynthesis) in Gomphillus americanus.
